A KEGG organism pathway
Organism: Phytobacter diazotrophicus (Prokaryotes > Bacteria > Enterobacteria > Phytobacter)
Derived from the reference map by orthology, which does not show that the pathway is active here.

## Reactions
1-Hydroxymethylnaphthalene => 1-Naphthaldehyde. 1-Hydroxymethylnaphthalene + NAD+ <=> 1-Naphthaldehyde + NADH + H+ (R06917, EC 1.1.1.1). Catalysed by alcohol dehydrogenase: fucO (HHA33_01780); S-(hydroxymethyl)glutathione dehydrogenase / alcohol dehydrogenase: HHA33_14720; acetaldehyde dehydrogenase / alcohol dehydrogenase: adhE (HHA33_16235); alcohol dehydrogenase: fucO (HHA33_01780), HHA33_16665.
(2-Naphthyl)methanol => 2-Naphthaldehyde. (2-Naphthyl)methanol + NAD+ <=> 2-Naphthaldehyde + NADH + H+ (R06927, EC 1.1.1.1). Catalysed by alcohol dehydrogenase: fucO; S-(hydroxymethyl)glutathione dehydrogenase / alcohol dehydrogenase: HHA33_14720; acetaldehyde dehydrogenase / alcohol dehydrogenase: adhE; alcohol dehydrogenase: fucO, HHA33_16665.

The pathway described above: Naphthalene degradation - Phytobacter diazotrophicus
KEGG pathway pdz00626
Class: Metabolism > Xenobiotics biodegradation and metabolism
